Pathway: Fluorobenzoate degradation - Acidovorax ebreus
KEGG pathway dia00364
Organism: Acidovorax ebreus (Prokaryotes > Bacteria > Betaproteobacteria > Diaphorobacter)
Projected from a reference pathway through KEGG orthologs, so not all of it need apply to this organism.
Class: Metabolism > Xenobiotics biodegradation and metabolism

Reactions
* 3-Fluorocatechol => 2-Fluoro-cis,cis-muconate. 3-Fluorocatechol + Oxygen <=> 2-Fluoro-cis,cis-muconate (R08114, EC 1.13.11.1). Catalysed by catechol 1,2-dioxygenase: Dtpsy_0160.
* 5-Fluoromuconolactone => 2-Maleylacetate. 5-Fluoromuconolactone + H2O <=> 2-Maleylacetate + Hydrofluoric acid (R08120, EC 3.1.1.45). Catalysed by carboxymethylenebutenolidase: Dtpsy_0255, Dtpsy_2668.
* 4-Fluorocatechol => 3-Fluoro-cis,cis-muconate. 4-Fluorocatechol + Oxygen <=> 3-Fluoro-cis,cis-muconate (R08115, EC 1.13.11.1). Catalysed by catechol 1,2-dioxygenase: Dtpsy_0160.
* 3-Fluoro-cis,cis-muconate <=> 4-Fluoromuconolactone (R08116, EC 5.5.1.1). Catalysed by muconate cycloisomerase: Dtpsy_0158.
* 4-Fluoromuconolactone => 2-Maleylacetate. 4-Fluoromuconolactone + H2O <=> 2-Maleylacetate + Hydrofluoric acid (R08121, EC 3.1.1.45). Catalysed by carboxymethylenebutenolidase: Dtpsy_0255, Dtpsy_2668.
